AGORA2 Klebsiella sp OBRC7: Propanoate metabolism
Organism: Klebsiella sp OBRC7
7 reactions and 18 genes.
Reactions are grouped by the subsystem they have in other AGORA2 strains.

1. S Propane 1 2 diol dehydratase, EC 4.2.1.28
   (S)-propane-1,2-diol -> Water + Propanal  (cytoplasm)
   Genes: HMPREF1144_RS12310 or HMPREF1144_RS10985 or HMPREF1144_RS10975 or HMPREF1144_RS12320 or HMPREF1144_RS12315 or HMPREF1144_RS10980
   MetaNetX MNXR7633

2. Acetoacetyl Coenzyme A:Acetate Coa-Transferase, EC 6.2.1.16
   Acetoacetate + ATP + Coenzyme A -> Acetoacetyl-CoA + AMP + Diphosphate  (cytoplasm)
   Genes: unknown gene and (HMPREF1144_RS30310 or HMPREF1144_RS05160)
   Rhea 16120; KEGG R01357; MetaNetX MNXR95136

3. Methylmalonyl-CoA mutase, EC 5.4.99.2
   Succinyl-CoA <-> (R)-methylmalonyl-CoA(5-)  (cytoplasm)
   Genes: HMPREF1144_RS30000
   MetaNetX MNXR3604

4. 2-Oxobutanoate formate lyase, EC 2.3.1.54
   2-Oxobutanoate + Coenzyme A -> Formate + Propanoyl-CoA  (cytoplasm)
   Genes: HMPREF1144_RS20190 or HMPREF1144_RS25155 or HMPREF1144_RS11970 or HMPREF1144_RS15050 or HMPREF1144_RS16335
   MetaNetX MNXR3938

5. Phosphate acetyltransferase, EC 2.3.1.8
   hydrogenphosphate + Propanoyl-CoA -> Coenzyme A + Propanoyl phosphate  (cytoplasm)
   Genes: HMPREF1144_RS27370
   MetaNetX MNXR4501

6. Propionate kinase, EC 2.7.2.1
   ADP + Propanoyl phosphate <-> ATP + Propionate  (cytoplasm)
   Genes: HMPREF1144_RS27365 or HMPREF1144_RS24105
   MetaNetX MNXR4375

7. Acetate Coenzyme A Ligase (ADP-Forming), EC 6.2.1.13
   ATP + Coenzyme A + Propionate -> ADP + hydrogenphosphate + Propanoyl-CoA  (cytoplasm)
   Genes: HMPREF1144_RS10275 and unknown gene
   MetaNetX MNXR95221